Phenylalanine metabolism - Trametes versicolor
KEGG pathway tvs00360
Organism: Trametes versicolor (Eukaryotes > Fungi > Basidiomycetes > Agaricomycetes)
Genes are placed on KEGG's reference pathway by orthology. The organism may not use every step.
Class: Metabolism > Amino acid metabolism

## Reactions
- (3S)-3-Hydroxyadipyl-CoA => 3-Oxoadipyl-CoA. (3S)-3-Hydroxyadipyl-CoA + NAD+ <=> 3-Oxoadipyl-CoA + NADH + H+ (R06941, EC 1.1.1.157). Catalysed by 3-hydroxybutyryl-CoA dehydrogenase: TRAVEDRAFT_31193.
- Phenylpyruvate <=> L-Phenylalanine. L-Phenylalanine + 2-Oxoglutarate <=> Phenylpyruvate + L-Glutamate (R00694, EC 2.6.1.1, 2.6.1.5, 2.6.1.57, 2.6.1.9). Catalysed by histidinol-phosphate aminotransferase: TRAVEDRAFT_152015; aromatic amino acid aminotransferase I / 2-aminoadipate transaminase: TRAVEDRAFT_133162, TRAVEDRAFT_56842; aspartate aminotransferase, cytoplasmic: TRAVEDRAFT_145091; aspartate aminotransferase, mitochondrial: TRAVEDRAFT_109115.
- Phenylpyruvate <=> 2-Hydroxy-3-phenylpropenoate (R01378, EC 5.3.2.1). Catalysed by phenylpyruvate tautomerase: TRAVEDRAFT_138052, TRAVEDRAFT_36441, TRAVEDRAFT_46171.
- 2-Phenylacetamide => Phenylacetic acid. 2-Phenylacetamide + H2O <=> Phenylacetic acid + Ammonia (R02540, EC 3.5.1.4). Catalysed by amidase: TRAVEDRAFT_133552, TRAVEDRAFT_160039, TRAVEDRAFT_161547, TRAVEDRAFT_25794, TRAVEDRAFT_52365, TRAVEDRAFT_55056, TRAVEDRAFT_55560.
- L-Phenylalanine => trans-Cinnamate. L-Phenylalanine <=> trans-Cinnamate + Ammonia (R00697, EC 4.3.1.24). Catalysed by phenylalanine ammonia-lyase: TRAVEDRAFT_173713.
- L-Phenylalanine => Phenethylamine. L-Phenylalanine <=> Phenethylamine + CO2 (R00699, EC 4.1.1.28). Catalysed by aromatic-L-amino-acid/L-tryptophan decarboxylase: TRAVEDRAFT_60917.
- Phenethylamine <=> Phenylacetaldehyde. Phenethylamine + Oxygen + H2O <=> Phenylacetaldehyde + Ammonia + Hydrogen peroxide (R02613, EC 1.4.3.21). Catalysed by primary-amine oxidase: TRAVEDRAFT_155351, TRAVEDRAFT_171833.

## Compounds on the reference map, across all species
Pyruvate; Acetyl-CoA; Succinate; L-Phenylalanine; L-Tyrosine; Acetaldehyde; Succinyl-CoA; Fumarate; Phenylpyruvate; trans-Cinnamate; Benzoyl-CoA; Phenylacetyl-CoA; 2-Hydroxy-2,4-pentadienoate; Phenylacetaldehyde; 4-Hydroxyphenylacetate; 3-(2-Hydroxyphenyl)propanoate; trans-2-Hydroxycinnamate; alpha-Oxo-benzeneacetic acid; 3-Oxoadipyl-CoA; D-Phenylalanine; 2-Phenylacetamide; 2-Hydroxy-3-phenylpropenoate; N-Acetyl-L-phenylalanine; 4-Hydroxy-2-oxopentanoate; 3-(2,3-Dihydroxyphenyl)propanoate; Phenylacetylglutamine; 2-Hydroxy-6-oxonona-2,4-diene-1,9-dioate; Phenethylamine; 3-Hydroxyphenylacetate; Phenylacetylglycine; Phenyllactate; Phenylpropanoate; 2-Hydroxyphenylacetate; Phenylethyl alcohol; 2,6-Dihydroxyphenylacetate; Phenylacetic acid; 3-(3-Hydroxyphenyl)propanoic acid; cis-3-(Carboxy-ethyl)-3,5-cyclo-hexadiene-1,2-diol; trans-3-Hydroxycinnamate; cis-3-(3-Carboxyethenyl)-3,5-cyclohexadiene-1,2-diol; trans-2,3-Dihydroxycinnamate; 2-Hydroxy-6-ketononatrienedioate; 5-Carboxy-2-pentenoyl-CoA; (3S)-3-Hydroxyadipyl-CoA; Phenylglyoxylyl-CoA; 3-Oxo-5,6-dehydrosuberyl-CoA; 3-Oxo-5,6-dehydrosuberyl-CoA semialdehyde; 2-Oxepin-2(3H)-ylideneacetyl-CoA; 2-(1,2-Epoxy-1,2-dihydrophenyl)acetyl-CoA; Polyporic acid

## Related pathways
- Glycolysis / Gluconeogenesis; Citrate cycle (TCA cycle); Tyrosine metabolism; Phenylalanine, tyrosine and tryptophan biosynthesis
